Phenylacetate degradation in Propionicimonas paludicola

Class: Aromatic compound metabolism. Proteins placed by automatic annotation (unreviewed entries).

Member: phenylacetate--CoA ligase (EC 6.2.1.30). Genes: ATK74_0731 (A0A2A9CRN1)
  2-phenylacetate + ATP + CoA = phenylacetyl-CoA + AMP + diphosphate [RHEA:20956]
